Glutathione biosynthesis in Aspergillus fumigatus A1163

Class: Sulfur metabolism. Proteins placed by automatic annotation (unreviewed entries).

Sub-pathway: glutathione from L-cysteine and L-glutamate
Step 1 of 2: glutamate--cysteine ligase (EC 6.3.2.2). Genes: AFUB_035300 (B0Y0A3)
  L-cysteine + L-glutamate + ATP = gamma-L-glutamyl-L-cysteine + ADP + phosphate + H(+) [RHEA:13285]
Step 2 of 2: glutathione synthase (EC 6.3.2.3). Genes: AFUB_054160 (B0Y3G9)
  gamma-L-glutamyl-L-cysteine + glycine + ATP = glutathione + ADP + phosphate + H(+) [RHEA:13557]

Not placed at a step:
Other members. Genes: AFUB_034950 (B0Y067)
